One subsystem of EMBL GEMs Desemzia incerta DSM 20581, a genome-scale metabolic model of Desemzia incerta DSM 20581: 10 reactions and 5 genes.
The model file names no subsystems; reactions are grouped by the subsystem or pathway that their identifiers have in BiGG, VMH, KEGG or MetaCyc, so a group may be only a fragment of its pathway.

1. Tetrahydrodipicolinate acetyltransferase, EC 2.3.1.-, 2.3.1.89
   Acetyl-CoA + H2O + 2,3,4,5-Tetrahydrodipicolinate -> CoA + N Acetyl L 2 amino 6 oxopimelate  (cytosol)
   Genes: WP_092480367.1

2. Acetyl L L diaminopimelate aminotransferase
   L-Glutamate + N Acetyl L 2 amino 6 oxopimelate -> 2-Oxoglutarate + N6 Acetyl LL 2 6 diaminopimelate  (cytosol)
   Genes: WP_092480365.1

3. N6 acetyl LL 2 6 diaminoheptanedioate amidohydrolase
   H2O + N6 Acetyl LL 2 6 diaminopimelate <-> LL-2,6-Diaminoheptanedioate + Acetate  (cytosol)
   Genes: WP_092479830.1

4. Arginase, EC 3.5.3.1
   L-Arginine + H2O -> Urea + L Ornithine  (cytosol)

5. Ornithine transacetylase, EC 2.3.1.35
   N2-Acetyl-L-ornithine + L-Glutamate <-> N-Acetyl-L-glutamate + L Ornithine  (cytosol)

6. O succinylhomoserine lyase  methanethiol, EC 4.2.99.9
   O-Succinyl-L-homoserine + Methanethiol -> H+ + L-Methionine + Succinate  (cytosol)

7. L methionine R oxide  H2O2
   Hydrogen peroxide + L-Methionine -> H2O + L methionine R oxide  (cytosol)
   Genes: WP_092479774.1

8. L methionine R oxide reductase  trdrd
   Reduced thioredoxin + L methionine R oxide -> H2O + L-Methionine + Oxidized thioredoxin  (cytosol)
   Genes: WP_092479774.1

9. L methionine S oxide reductase  H2O2
   Hydrogen peroxide + L-Methionine -> H2O + L Methionine S oxide  (cytosol)
   Genes: WP_092480459.1

10. L methionine S oxide reductase  trdrd, EC 1.8.4.13, 1.8.4.14
   Reduced thioredoxin + L Methionine S oxide -> H2O + L-Methionine + Oxidized thioredoxin  (cytosol)
   Genes: WP_092480459.1

Genes: WP_092479830.1, WP_092480367.1, WP_092480365.1, WP_092479774.1, WP_092480459.1

Subsystem: Amino acids and related molecules